Pathway: Fanconi anemia pathway - Nematolebias whitei (Rio pearlfish)
KEGG pathway nwh03460
Organism: Nematolebias whitei (Rio pearlfish) (Eukaryotes > Animals > Fishes > other Teleostei)
Genes are placed on KEGG's reference pathway by orthology. The organism may not use every step.
Class: Genetic Information Processing > Replication and repair

The Fanconi anemia pathway is required for the efficient repair of damaged DNA, especially interstrand cross-links (ICLs). DNA ICL is directly recognized by FANCM and associated proteins, that recruit the FA core complex. The FA core complex monoubiquitinates FANCD2 and FANCI. The monoubiquitinated FANCD2/FANCI becomes an active form and interacts with a series of DNA repair proteins and facilitates downstream repair pathways. Fanconi anemia is caused by mutations in one of at least 13 FA genes and is characterized by congenital growth abnormalities, bone marrow failure and cancer predisposition.

Interactions and regulation (reference wiring, genes placed by orthology)
119412637 [ATRIP] phosphorylates fancm, fanca, fancg and fanci.
fancm binds faap24 and cenps/cenpx.
faap24 binds telo2.
The complex of usp1 + 119414953 [WDR48] inhibits fancl.
The complex of fancm + fancg + fancl + faap100 + fanca + fancb + ube2t + cenps/cenpx + faap24 + hes1/hes4/119415039 [HES1] + fance + fancf ubiquitinates fanci and fancd2.
fancd2 activates brca2 and fan1.
brca2 activates rad51.
fan1 activates the complex of mlh1 + pms2.
The complex of blm + rmi1 + rmi2 + top3b/top3a binds fancm and rpa1/rpa2/rpa3.
brip1 binds the complex of palb2 + brca2.
brip1 activates the complex of mlh1 + pms2.
The complex of palb2 + brca2 activates 119417412 [RAD51L2].

Genes
119418720: DNA polymerase zeta catalytic subunit [K02350; EC 2.7.7.7]
top3b (119413564): DNA topoisomerase 3-beta-1 [K03165; EC 5.6.2.1]
top3a (119422118): DNA topoisomerase 3-alpha [K03165; EC 5.6.2.1]
119430313: DNA polymerase eta [K03509; EC 2.7.7.7]
poli (119413203): DNA polymerase iota [K03510; EC 2.7.7.7]
polk (119413980): DNA polymerase kappa [K03511; EC 2.7.7.7]
rev1 (119419246): DNA repair protein REV1 [K03515; EC 2.7.7.-]
rad51 (119418031): DNA repair protein RAD51 [K04482]
hes1 (119407765): hairy-related 6 [K06054]
119415039: transcription factor HES-1-like [K06054]
hes4 (119417031): hairy-related 9 isoform X1 [K06054]
rpa1 (119410936): replication protein A 70 kDa DNA-binding subunit [K07466]
mlh1 (119411036): DNA mismatch repair protein MLH1 [K08734]
brca2 (119411340): breast cancer type 2 susceptibility protein [K08775]
mus81 (119411696): crossover junction endonuclease MUS81 [K08991; EC 3.1.22.-]
slx4 (119422764): structure-specific endonuclease subunit SLX4 (BTB/POZ domain-containing protein 12) [K10484]
fancl (119430786): E3 ubiquitin-protein ligase FANCL [K10606; EC 2.3.2.27]
rpa2 (119409942): replication factor A2 [K10739]
rpa3 (119425402): replication factor A3 [K10740]
ercc4 (119424157): DNA excision repair protein ERCC-4 [K10848; EC 3.1.-.-]
ercc1 (119419085): DNA excision repair protein ERCC-1 [K10849]
pms2 (119423386): DNA mismatch repair protein PMS2 [K10858]
119417412: RAD51-like protein 2 [K10870]
fanca (119415528): fanconi anemia group A protein [K10888]
fancb (119419173): fanconi anemia group B protein [K10889]
fancd2 (119412833): fanconi anemia group D2 protein [K10891]
fance (119416997): fanconi anemia group E protein [K10892]
fancf (119416330): fanconi anemia group F protein [K10893]
fancg (119413089): fanconi anemia group G protein [K10894]
fanci (119415562): fanconi anemia group I protein [K10895]
fancm (119427690): fanconi anemia group M protein [K10896]
palb2 (119422974): partner and localizer of BRCA2 [K10897]
faap24 (119415386): fanconi anemia-associated protein [K10898]
blm (119415728): Bloom syndrome protein homolog [K10901; EC 5.6.2.4]
119412637: ATR interacting protein [K10905]
rmi1 (119413939): RecQ-mediated genome instability protein 1 [K10990]
faap100 (119423725): fanconi anemia core complex 100 kDa subunit [K10993]
telo2 (119423439): telomere length regulation protein TEL2 homolog [K11137]
cenps (119411802): centromere protein S [K11511]
usp1 (119407715): ubiquitin carboxyl-terminal hydrolase 1 [K11832; EC 3.4.19.12]
ube2t (119416928): ubiquitin-conjugating enzyme E2 T [K13960; EC 2.3.2.23]
slx1b (119415084): structure-specific endonuclease subunit SLX1 [K15078; EC 3.6.1.-]
cenpx (119421673): centromere protein X [K15360]
119414953: WD repeat-containing protein 48 [K15361]
brip1 (119410829): Fanconi anemia group J protein [K15362; EC 5.6.2.3]
fan1 (119416345): fanconi-associated nuclease 1 [K15363; EC 3.1.21.-, 3.1.4.1]
rmi2 (119421788): RecQ-mediated genome instability protein 2 [K15365]
